Nitrotoluene degradation - Methanolobus psychrophilus
KEGG pathway mpy00633
Organism: Methanolobus psychrophilus (Prokaryotes > Archaea > Methanobacteriota > Methanolobus)
Genes are placed on KEGG's reference pathway by orthology. The organism may not use every step.
Class: Metabolism > Xenobiotics biodegradation and metabolism

[Reactions]
2,4-Diamino-6-nitrotoluene <=> 2,4-Diamino-6-hydroxylaminotoluene (R08034, EC 1.2.7.1, 1.2.7.4). Catalysed by pyruvate ferredoxin oxidoreductase alpha subunit: Mpsy_1765; pyruvate ferredoxin oxidoreductase beta subunit: Mpsy_1764; pyruvate ferredoxin oxidoreductase delta subunit: Mpsy_1766; pyruvate ferredoxin oxidoreductase gamma subunit: Mpsy_1767; anaerobic carbon-monoxide dehydrogenase catalytic subunit: Mpsy_0694.
